Organism: Chlamydomonas reinhardtii
Source: MapMan bin assignment (MapMan 3, JGI v5.5)

Folding (1):
- CHLRE_16g675550v5 (uncharacterized protein)

MapMan bin: protein > assembly and cofactor ligation;protein
Parent bin: protein
Child terms with annotated genes: protein > assembly and cofactor ligation;protein > folding (1)
